Xylene degradation - Methylocella tundrae
KEGG pathway mtun00622
Organism: Methylocella tundrae (Prokaryotes > Bacteria > Alphaproteobacteria > Methylocella)
Genes are placed on KEGG's reference pathway by orthology. The organism may not use every step.
Class: Metabolism > Xenobiotics biodegradation and metabolism

## Catechol meta-cleavage, catechol => acetyl-CoA / 4-methylcatechol => propanoyl-CoA (module M00569, complete in this genome)
Step 1: Catechol => 2-Hydroxymuconate semialdehyde. Catechol + Oxygen <=> 2-Hydroxymuconate semialdehyde (R00816, EC 1.13.11.2). Catalysed by catechol 2,3-dioxygenase: MTUNDRAET4_3888, xylE (MTUNDRAET4_3897).
Step 2: 2-Hydroxymuconate semialdehyde => 2-Hydroxymuconate. 2-Hydroxymuconate semialdehyde + NAD+ + H2O <=> 2-Hydroxymuconate + NADH + H+ (R02762, EC 1.2.1.85). Catalysed by aminomuconate-semialdehyde/2-hydroxymuconate-6-semialdehyde dehydrogenase: dmpC (MTUNDRAET4_3895).
Step 3: 2-Hydroxymuconate <=> gamma-Oxalocrotonate (R03966, EC 5.3.2.6). Catalysed by 4-oxalocrotonate tautomerase: MTUNDRAET4_3487, MTUNDRAET4_3890.
Step 4: gamma-Oxalocrotonate => 2-Hydroxy-2,4-pentadienoate. gamma-Oxalocrotonate <=> 2-Hydroxy-2,4-pentadienoate + CO2 (R02602, EC 4.1.1.77). Catalysed by 2-oxo-3-hexenedioate decarboxylase: amnE (MTUNDRAET4_3891).
Alternative to steps 2-4: 2-Hydroxymuconate semialdehyde => 2-Hydroxy-2,4-pentadienoate. 2-Hydroxy-2,4-pentadienoate + Formate <=> 2-Hydroxymuconate semialdehyde + H2O (R02604, EC 3.7.1.9). Catalysed by 2-hydroxymuconate-semialdehyde hydrolase: dmpD (MTUNDRAET4_3903).
Step 5: 2-Hydroxy-2,4-pentadienoate => 4-Hydroxy-2-oxopentanoate. 2-Hydroxy-2,4-pentadienoate + H2O <=> 4-Hydroxy-2-oxopentanoate (R02601, EC 4.2.1.80). Catalysed by 2-keto-4-pentenoate hydratase: mhpD (MTUNDRAET4_3894).
Step 6: 4-Hydroxy-2-oxopentanoate => Pyruvate + Acetaldehyde. Acetaldehyde + Pyruvate <=> 4-Hydroxy-2-oxopentanoate (R00750, EC 4.1.3.39). Catalysed by 4-hydroxy 2-oxovalerate aldolase: mhpE (MTUNDRAET4_3892).
Step 7: Acetaldehyde <=> Acetyl-CoA. Acetaldehyde + CoA + NAD+ <=> Acetyl-CoA + NADH + H+ (R00228, EC 1.2.1.10). Catalysed by acetaldehyde dehydrogenase: mhpF (MTUNDRAET4_3893).
Step 8: New starting compound: 4-Methylcatechol => 2-Hydroxy-5-methyl-cis,cis-muconic semialdehyde. 4-Methylcatechol + Oxygen <=> 2-Hydroxy-5-methyl-cis,cis-muconic semialdehyde (R05295, EC 1.13.11.2). Catalysed by catechol 2,3-dioxygenase: MTUNDRAET4_3888, xylE.
Step 9: 2-Hydroxy-5-methyl-cis,cis-muconic semialdehyde => 2-Hydroxy-5-methyl-cis,cis-muconate. 2-Hydroxy-5-methyl-cis,cis-muconic semialdehyde + NAD+ + H2O <=> 2-Hydroxy-5-methyl-cis,cis-muconate + NADH + H+ (R05353, EC 1.2.1.85). Catalysed by aminomuconate-semialdehyde/2-hydroxymuconate-6-semialdehyde dehydrogenase: dmpC.
Step 10: 2-Hydroxy-5-methyl-cis,cis-muconate <=> 2-Oxo-5-methyl-cis-muconate (R05389, EC 5.3.2.6). Catalysed by 4-oxalocrotonate tautomerase: MTUNDRAET4_3487, MTUNDRAET4_3890.
Step 11: 2-Oxo-5-methyl-cis-muconate => 2-Hydroxy-cis-hex-2,4-dienoate. 2-Oxo-5-methyl-cis-muconate <=> 2-Hydroxy-cis-hex-2,4-dienoate + CO2 (R05374, EC 4.1.1.77). Catalysed by 2-oxo-3-hexenedioate decarboxylase: amnE.
Alternative to steps 9-11: 2-Hydroxy-5-methyl-cis,cis-muconic semialdehyde => 2-Hydroxy-cis-hex-2,4-dienoate. 2-Hydroxy-5-methyl-cis,cis-muconic semialdehyde + H2O <=> Formate + 2-Hydroxy-cis-hex-2,4-dienoate (R05865, EC 3.7.1.9). Catalysed by 2-hydroxymuconate-semialdehyde hydrolase: dmpD.
Step 12: 2-Hydroxy-cis-hex-2,4-dienoate => 4-Hydroxy-2-oxohexanoic acid. Reaction R05864. No gene is listed for this step.
Step 13: 4-Hydroxy-2-oxohexanoic acid => Pyruvate + Propanal. Reaction R05298. No gene is listed for this step.
Step 14: Propanal <=> Propanoyl-CoA. Reaction R09097. No gene is listed for this step.

## Further reactions
2,3-Dihydroxytoluene => 2-Hydroxy-6-keto-2,4-heptadienoate. 2,3-Dihydroxytoluene + Oxygen <=> 2-Hydroxy-6-keto-2,4-heptadienoate (R04089, EC 1.13.11.2). Catalysed by catechol 2,3-dioxygenase: MTUNDRAET4_3888, xylE.

## Modules complete in this genome
Catechol meta-cleavage, catechol => acetyl-CoA / 4-methylcatechol => propanoyl-CoA (M00569)
